Folate Metabolism in Fimbriimonas ginsengisoli Gsoil 348
Subsystem of EMBL GEMs Fimbriimonas ginsengisoli Gsoil 348, a genome-scale metabolic model of Fimbriimonas ginsengisoli Gsoil 348. It holds 10 reactions and 8 genes.
The model file names no subsystems; reactions are grouped by the subsystem or pathway that their identifiers have in BiGG, VMH, KEGG or MetaCyc, so a group may be only a fragment of its pathway.

- 2 H+ + 5forthf c → 5,10-Methenyltetrahydrofolate + Ammonium in the cytosol. Formimidoyltransferase cyclodeaminase reversible (EC 4.3.1.4), no gene assigned.
- H2O + 5,10-Methenyltetrahydrofolate ⇌ 10-Formyltetrahydrofolate + H+ in the cytosol. Methenyltetrahydrofolate cyclohydrolase (EC 3.5.4.9), encoded by WP_025229230.1.
- 5,10-Methylenetetrahydrofolate + NADP+ ⇌ 5,10-Methenyltetrahydrofolate + NADPH in the cytosol. Methylenetetrahydrofolate dehydrogenase (NADP) (EC 1.5.1.5), encoded by WP_025229230.1.
- H2O + 5,10-Methenyltetrahydrofolate → 5-Formyltetrahydrofolate + H+ in the cytosol. Tetrahydrofolate aminomethyltransferase (EC 2.1.2.10), encoded by WP_025228843.1.
- 5-Formyltetrahydrofolate + L-Glutamate + H+ → 5,6,7,8-Tetrahydrofolate + N-Formyl-L-glutamate in the cytosol. 5-Formyltetrahydrofolate (EC 2.1.2.5), encoded by WP_025225803.1.
- L-Glutamate + 5forthf c ⇌ H+ + 5,6,7,8-Tetrahydrofolate + N-Formimidoyl-L-glutamate in the cytosol. Formimidoyltransferase cyclodeaminase (EC 4.3.1.4), encoded by WP_025225803.1.
- Glycolaldehyde + H2O + NAD+ → Glycolate + 2 H+ + NADH in the cytosol. Glycolaldehyde dehydrogenase (EC 1.2.1.21), encoded by WP_038474887.1 or WP_084179634.1.
- ATP + 2 Amino 4 hydroxy 6 hydroxymethyl 7 8 dihydropteridine → AMP + H+ + 2 Amino 4 hydroxy 6 hydroxymethyl 7 8 dihydropteridine diphosphate in the cytosol. 2-amino-4-hydroxy-6-hydroxymethyldihydropteridine diphosphokinase, encoded by WP_084178940.1.
- 4-Aminobenzoate + 2 Amino 4 hydroxy 6 hydroxymethyl 7 8 dihydropteridine diphosphate → Dihydropteroate + Diphosphate in the cytosol. Dihydropteroate synthase (EC 2.5.1.15), encoded by WP_025229307.1.
- 2 H+ + 5,10-Methylenetetrahydrofolate + NADPH → 5-Methyltetrahydrofolate + NADP+ in the cytosol. 5 10 methylenetetrahydrofolatereductase  NADPH (EC 1.5.1.20), encoded by WP_025225926.1.